A0A8I6AFH4
Organism: Rattus norvegicus (translated from human by orthology)
Identifier: A0A8I6AFH4

Regulation collected from pathway and interaction resources:
- Eef2k (Eukaryotic elongation factor 2 kinase) inhibits A0A8I6AFH4 [CA1, Cui2007, HINT, HPRD, HPRD-phos, InnateDB, KEGG, NCI-PID, PhosphoPoint, PhosphoSite, REACH, RLIMS-P, SIGNOR, Sparser, Wang, iPTMnet, phosphoELM; PMID 2458772, 2704236, 3693353, 3906654, 9133370, 15024086, 22669845, 8386634, 91085562, 17287340, 18212344, 18669648, 18767875, 19413330, 19651622, 20068231, 20166139, 16083285, 17081983, 16858730, 23184662, 30218597, 11500364, 12194824, 19152646, 20837011, 21112387, 21203441, 21307130, 22352903, 2261989, 24574971, 24955726, 24958351, 25047940, 25623400, 25686034, 28060762, 29150352, 29337352, 29610153, 30214154, 30686592, 31266475, 31271100, 32245093, 32499677, 32859902, 33341653, 33614241, 33673713, 33734395]
- Cdk2 acts on A0A8I6AFH4 [HPRD, PhosphoSite, REACH, RLIMS-P, Sparser, iPTMnet; PMID 23184662, 24167567, 24958351, 30218597, 31108082]
- Cdk1 (Cyclin-dependent kinase 1) acts on A0A8I6AFH4 [NetworKIN, PhosphoSite, REACH; PMID 17570479, 24958351, 30218597]
- Ppm1a acts on A0A8I6AFH4 [DEPOD, HPRD; PMID 2176079, 7548224, 8386634]
- Ppp2ca (Serine/threonine-protein phosphatase 2A catalytic subunit alpha isoform) activates A0A8I6AFH4 [DEPOD, HPRD, SIGNOR; PMID 2176079, 2555220, 8386634]
- Ppp2cal1 activates A0A8I6AFH4 [DEPOD, HPRD, SIGNOR; PMID 2176079, 2555220, 8386634]
- Ppp2cb (Serine/threonine-protein phosphatase 2A catalytic subunit beta isoform) acts on A0A8I6AFH4 [DEPOD; PMID 2176079, 2555220, 8386634]
- Trpm7 (Transient receptor potential cation channel subfamily M member 7) acts on A0A8I6AFH4 [HPRD, PhosphoPoint, REACH; PMID 14594813, 21112387]
- A0A8I5ZL86 inhibits A0A8I6AFH4 [SIGNOR; PMID 23486472]
- A6JH03 acts on A0A8I6AFH4 [PhosphoSite, REACH; PMID 30218597]
- Csk (Tyrosine-protein kinase CSK) inhibits A0A8I6AFH4 [SIGNOR; PMID 24648518]
- Mapkapk3 (MAP kinase-activated protein kinase 3) acts on A0A8I6AFH4 [HPRD, PhosphoPoint; PMID 12171600]
- Nek2l1 acts on A0A8I6AFH4 [PhosphoSite, REACH; PMID 30218597]
- Foxp3 regulates transcription of A0A8I6AFH4 [HTRIdb; PMID 20554955]
- Myc (Myc proto-oncogene protein) induces transcription of A0A8I6AFH4 [TFactS; PMID 11085504]
- Binding partners, no direction known: A0A8I6AFH4 [HINT, HPRD; PMID 15835887, 2318846]; Ndrg1 [HPRD, SPIKE; PMID 17220478, 17145710]; Rad23a [DOMINO, SPIKE; PMID 16712842]; Tp53 [BioGRID, HPRD, SPIKE; PMID 12891704, 16713569]